Pathway: Neuroactive ligand signaling - Molothrus aeneus (bronzed cowbird)
KEGG pathway maen04082
Organism: Molothrus aeneus (bronzed cowbird) (Eukaryotes > Animals > Birds > Passeriformes)
The steps and any description are KEGG's general ones. This genome's genes are matched to them by orthology.
Only part of this genome's gene assignments is listed here.
Class: Environmental Information Processing > Signaling molecules and interaction

## Interactions and regulation (reference wiring, genes placed by orthology)
* L-Glutamate is linked to GRM5, GRM2 group (GRM2, GRM3, GRM4, GRM7, 136569997 [GRM6]), GRIN3B group (GRIN3B, GRIN2A, GRIN2C, GRIN2D), GRIA2/GRIA3/GRIA4, GRIK1 group (GRIK1, GRIK2, GRIK3, GRIK4) and SLC1A3/SLC1A7/136567129 [SLC1A7] (relation type not given).
* GRM5 activates 136569309 [GNAQ] and GNAS.
* 136569309 [GNAQ] activates PLCB4/PLCB1/PLCB2.
* PLCB4/PLCB1/PLCB2 is linked to PRKCA/PRKCB via Diacylglycerol.
* GNAS activates ADCY1 group (ADCY1, ADCY2, ADCY3, ADCY5, ADCY6, ADCY7, ADCY8, ADCY9).
* ADCY1 group is linked to PRKACB via 3',5'-Cyclic AMP.
* GRM2 group activates GNB5 group (GNB5, GNAI1, GNAI2, GNAI3, GNB1, GNG3, GNG4, GNG5, GNG7, GNG10, GNG12, 136565314 [GNG11]).
* GNB5 group inhibits ADCY1 group.
* Calcium cation/Sodium cation is linked to GRIN3B group (relation type not given).
* Sodium cation is linked to GRIA2/GRIA3/GRIA4 (relation type not given).
* L-Adrenaline/L-Noradrenaline is linked to ADRA1D/ADRA1B, ADRB1, ADRA2A/ADRA2C and SLC6A2 (relation type not given).
* ADRA1D/ADRA1B activates GNA11/136569309 [GNAQ].
* GNA11/136569309 [GNAQ] activates PLCB4/PLCB1/PLCB2.
* ADRA2A/ADRA2C activates GNB5 group.
* ADRB1 activates GNAS.
* L-Adrenaline/L-Noradrenaline is linked to SLC18A2 (relation type not given).
* Sodium cation/Calcium cation is linked to GRIK1 group (relation type not given).
* L-Glutamate is linked to SLC17A8/SLC17A6 (relation type not given).
* Histamine is linked to HRH1 and HRH2/136555767 [HRH2] (relation type not given).
* HRH2/136555767 [HRH2] activates GNAS.
* HRH1 activates GNA11/136569309 [GNAQ].
* Histamine is linked to SLC18A2 (relation type not given).
* 4-Aminobutanoate is linked to GABRA5 group (GABRA5, GABRA4, GABRA2, GABRA1, GABRA6, GABRB3, GABRB1, GABRB2, GABRD, GABRG3, GABRG1, GABRG2, GABRP, 136562453 [GABRA], 136559390 [GABRP], 136562586 [GABRQ]) and 136556412 [SLC6A13] (relation type not given).
* Glycine is linked to GLRA1/GLRA3 and SLC6A5/SLC6A9 (relation type not given).
* Cl- is linked to GLRA1/GLRA3 (relation type not given).
* 4-Aminobutanoate is linked to SLC32A1/136554275 [SLC32A] (relation type not given).
* ATP/ADP/UTP is linked to P2RY1 group (P2RY1, P2RY2, P2RY4, 136556384 [P2RY1]) (relation type not given).
* P2RY1 group activates GNA11/136569309 [GNAQ].
* Acetylcholine is linked to CHRM3, CHRM2 and CHRNA3 group (CHRNA3, CHRNA4, CHRFAM7A, CHRNB2, CHRNB4, CHRNA6, 136568745 [CHRNA7]) (relation type not given).
* CHRM2 activates GNB5 group.
* CHRM3 activates GNA11/136569309 [GNAQ].
* Glycine is linked to SLC32A1/136554275 [SLC32A] (relation type not given).
* ADP/UDP-glucose is linked to P2RY12 (relation type not given).
* P2RY12 activates GNB5 group.
* ATP is linked to P2RX3 group (P2RX3, P2RX4, P2RX5, P2RX6) (relation type not given).
* ATP is linked to ADORA1 (relation type not given).
* ADORA1 activates GNAS.
* Adenosine is linked to ADORA2A/ADORA2B (relation type not given).
* ADORA2A/ADORA2B activates GNB5 group.
* Sodium cation/Calcium cation is linked to P2RX3 group (relation type not given).
* ACHE is linked to CHAT via Choline.
* Sodium cation/Calcium cation is linked to CHRNA3 group (relation type not given).
* Dopamine is linked to DRD1, DRD5/136559202 [DRD5] and DRD2/DRD3/DRD4 (relation type not given).
* DRD1 activates 136569309 [GNAQ].
* DRD2/DRD3/DRD4 activates GNB5 group.
* GNB5 group inhibits ADCY5.
* DRD5/136559202 [DRD5] activates GNAL/GNAS.
* GNAL/GNAS activates ADCY5.
* ADCY5 is linked to PRKACB via 3',5'-Cyclic AMP.
* Dopamine is linked to SLC18A2 (relation type not given).
* AGRP inhibits MC4R.
* MC4R activates GNAS.
* PDYN activates OPRD1/OPRM1.
* OPRD1/OPRM1 activates GNB5 group.
* Serotonin is linked to HTR2B/HTR2C/HTR2A, HTR6, HTR1E group (HTR1E, HTR1B, HTR1D, HTR1A, HTR1F, HTR5A, 136559082 [HTR5]), 136566402 [HTR3] and SLC6A4/136564484 [SLC6A4] (relation type not given).
* HTR1E group activates GNB5 group.
* HTR6 activates GNAS.
* HTR2B/HTR2C/HTR2A activates GNA11/136569309 [GNAQ].
* Sodium cation is linked to 136566402 [HTR3] (relation type not given).
* Serotonin is linked to SLC18A2 (relation type not given).

## Genes
* CHAT (136559688): choline O-acetyltransferase [K00623; EC 2.3.1.6]
* ACHE (136570295): acetylcholinesterase [K01049; EC 3.1.1.7]
* PRKCA (136566632): classical protein kinase C alpha type [K02677; EC 2.7.11.13]
* CHRM2 (136556460): muscarinic acetylcholine receptor M2 [K04130]
* CHRM3 (136553909): muscarinic acetylcholine receptor M3 [K04131]
* ADRA1B (136562969): adrenergic receptor alpha-1B [K04136]
* ADRA1D (136555774): adrenergic receptor alpha-1D [K04137]
* ADRA2A (136559290): adrenergic receptor alpha-2A [K04138]
* ADRA2C (136555728): adrenergic receptor alpha-2C [K04140]
* ADRB1 (136559473): adrenergic receptor beta-1 [K04141]
* DRD1 (136563080): dopamine receptor D1 [K04144]
* DRD2 (136565706): dopamine receptor D2 [K04145]
* DRD3 (136568961): dopamine receptor D3 [K04146]
* DRD4 (136558050): dopamine receptor D4 [K04147]
* HRH1 (136561750): histamine receptor H1 [K04149]
* 136555767: histamine receptor H2 [K04150]
* HRH2 (136563048): histamine receptor H2 [K04150]
* HTR1E (136554092): 5-hydroxytryptamine receptor 1 [K04153]
* HTR1B (136554978): 5-hydroxytryptamine receptor 1 [K04153]
* HTR1D (136565951): 5-hydroxytryptamine receptor 1 [K04153]
* HTR1A (136568858): 5-hydroxytryptamine receptor 1 [K04153]
* HTR1F (136571489): 5-hydroxytryptamine receptor 1 [K04153]
* HTR2B (136560770): 5-hydroxytryptamine receptor 2 [K04157]
* HTR2C (136562656): 5-hydroxytryptamine receptor 2 [K04157]
* HTR2A (136570850): 5-hydroxytryptamine receptor 2 [K04157]
* 136559082: 5-hydroxytryptamine receptor 5 [K04161]
* HTR5A (136561313): 5-hydroxytryptamine receptor 5 [K04161]
* HTR6 (136565456): 5-hydroxytryptamine receptor 6 [K04162]
* MC4R (136553838): melanocortin 4 receptor [K04202]
* OPRD1 (136565990): delta-type opioid receptor [K04213]
* OPRM1 (136554730): mu-type opioid receptor [K04215]
* ADORA1 (136566212): adenosine receptor A1 [K04265]
* ADORA2A (136564431): adenosine receptor A2a [K04266]
* ADORA2B (136565232): adenosine receptor A2b [K04267]
* P2RY2 (136568161): P2Y purinoceptor 2 [K04269]
* 136556384: P2Y purinoceptor 1 [K04270]
* P2RY1 (136560631): P2Y purinoceptor 1 [K04270]
* P2RY4 (136562638): P2Y purinoceptor 4 [K04271]
* P2RY12 (136560573): P2Y purinoceptor 12 [K04298]
* PRKACB (136560339): protein kinase A [K04345; EC 2.7.11.11]
* GNG12 (136560033): guanine nucleotide-binding protein G(I)/G(S)/G(O) subunit gamma-12 [K04347]
* GNB1 (136565559): guanine nucleotide-binding protein G(I)/G(S)/G(T) subunit beta-1 [K04536]
* GNB5 (136562027): guanine nucleotide-binding protein subunit beta-5 [K04539]
* GNG3 (136570265): guanine nucleotide-binding protein G(I)/G(S)/G(O) subunit gamma-3 [K04540]
* GNG4 (136553904): guanine nucleotide-binding protein G(I)/G(S)/G(O) subunit gamma-4 [K04541]
* GNG5 (136560032): guanine nucleotide-binding protein G(I)/G(S)/G(O) subunit gamma-5 [K04542]
* GNG7 (136567048): guanine nucleotide-binding protein G(I)/G(S)/G(O) subunit gamma-7 [K04543]
* GNG10 (136569344): guanine nucleotide-binding protein G(I)/G(S)/G(O) subunit gamma-10 [K04545]
* 136565314: guanine nucleotide-binding protein G(I)/G(S)/G(O) subunit gamma-11 [K04546]
* GRM5 (136553292): metabotropic glutamate receptor 5 [K04604]
* GRM2 (136561842): metabotropic glutamate receptor 2 [K04605]
* GRM3 (136557269): metabotropic glutamate receptor 3 [K04606]
* GRM4 (136566325): metabotropic glutamate receptor 4 [K04607]
* 136569997: metabotropic glutamate receptor 6 [K04608]
* GRM7 (136561909): metabotropic glutamate receptor 7 [K04609]
* GNAI1 (136557257): guanine nucleotide-binding protein G(i) subunit alpha [K04630]
* GNAI2 (136561545): guanine nucleotide-binding protein G(i) subunit alpha [K04630]
* GNAI3 (136566131): guanine nucleotide-binding protein G(i) subunit alpha [K04630]
* GNAS (136564070): guanine nucleotide-binding protein G(s) subunit alpha [K04632]
* GNAL (136563857): guanine nucleotide-binding protein G(olf) subunit alpha [K04633]
* 136569309: guanine nucleotide-binding protein G(q) subunit alpha [K04634]
* GNA11 (136567082): guanine nucleotide-binding protein subunit alpha-11 [K04635]
* CHRNA3 (136562376): nicotinic acetylcholine receptor alpha-3 [K04805]
* CHRNA4 (136563736): nicotinic acetylcholine receptor alpha-4 [K04806]
* CHRNA6 (136568748): nicotinic acetylcholine receptor alpha-6 [K04808]
* CHRFAM7A (136561950): nicotinic acetylcholine receptor alpha-7 [K04809]
* 136568745: nicotinic acetylcholine receptor alpha-7 [K04809]
* CHRNB2 (136568189): nicotinic acetylcholine receptor beta-2 [K04813]
* CHRNB4 (136561990): nicotinic acetylcholine receptor beta-4 [K04815]
* 136566402: 5-hydroxytryptamine receptor 3C-like [K04819]
* SLC6A2 (136561178): solute carrier family 6 (neurotransmitter transporter, noradrenalin) member 2 [K05035]
* 136564484: solute carrier family 6 (neurotransmitter transporter, serotonin) member 4 [K05037]
* SLC6A4 (136565061): solute carrier family 6 (neurotransmitter transporter, serotonin) member 4 [K05037]
* SLC6A5 (136557574): solute carrier family 6 (neurotransmitter transporter, glycine) member 5/9 [K05038]
* SLC6A9 (136560384): solute carrier family 6 (neurotransmitter transporter, glycine) member 5/9 [K05038]
* 136556412: solute carrier family 6 (neurotransmitter transporter, GABA) member 13 [K05046]
* GABRA5 (136553571): gamma-aminobutyric acid receptor subunit alpha [K05175]
* GABRA4 (136555623): gamma-aminobutyric acid receptor subunit alpha [K05175]
* GABRA2 (136555624): gamma-aminobutyric acid receptor subunit alpha [K05175]
* 136562453: gamma-aminobutyric acid receptor subunit alpha [K05175]
* GABRA1 (136563162): gamma-aminobutyric acid receptor subunit alpha [K05175]
* GABRA6 (136563163): gamma-aminobutyric acid receptor subunit alpha [K05175]
* GABRB3 (136553570): gamma-aminobutyric acid receptor subunit beta [K05181]
* GABRB1 (136555622): gamma-aminobutyric acid receptor subunit beta [K05181]
* GABRB2 (136562883): gamma-aminobutyric acid receptor subunit beta [K05181]
* GABRD (136565558): gamma-aminobutyric acid receptor subunit delta [K05184]
* GABRG3 (136553569): gamma-aminobutyric acid receptor subunit gamma [K05186]
* GABRG1 (136555625): gamma-aminobutyric acid receptor subunit gamma [K05186]
* GABRG2 (136562864): gamma-aminobutyric acid receptor subunit gamma [K05186]
* 136559390: gamma-aminobutyric acid receptor subunit pi [K05189]
* GABRP (136563157): gamma-aminobutyric acid receptor subunit pi [K05189]
* 136562586: gamma-aminobutyric acid receptor subunit theta [K05192]
* GLRA1 (136562953): glycine receptor alpha-1 [K05193]
* GLRA3 (136555545): glycine receptor alpha-3 [K05195]
* GRIA2 (136555504): glutamate receptor 2 [K05198]
* GRIA3 (136562647): glutamate receptor 3 [K05199]
* GRIA4 (136553320): glutamate receptor 4 [K05200]
* GRIK1 (136571439): glutamate receptor, ionotropic kainate 1 [K05201]
* GRIK2 (136555037): glutamate receptor, ionotropic kainate 2 [K05202]
* GRIK3 (136566056): glutamate receptor, ionotropic kainate 3 [K05203]
* GRIK4 (136565627): glutamate receptor, ionotropic kainate 4 [K05204]
* GRIN2A (136563361): glutamate receptor ionotropic, NMDA 2A [K05209]
* GRIN2C (136566490): glutamate receptor ionotropic, NMDA 2C [K05211]
* GRIN2D (136571111): glutamate receptor ionotropic, NMDA 2D [K05212]
* GRIN3B (136566993): glutamate receptor ionotropic, NMDA 3B [K05214]
* P2RX3 (136558009): P2X purinoceptor 3 [K05217]
* P2RX4 (136564505): P2X purinoceptor 4 [K05218]
* P2RX5 (136565068): P2X purinoceptor 5 [K05219]
* P2RX6 (136564127): P2X purinoceptor 6 [K05221]
* AGRP (136561329): agouti related protein [K05231]
* TAC1 (136558888): tachykinin 1 [K05239]
* SLC1A3 (136568581): solute carrier family 1 (glial high affinity glutamate transporter), member 3 [K05614]
* SLC1A7 (136560113): solute carrier family 1 (glutamate transporter), member 7 [K05618]
* 136567129: solute carrier family 1 (glutamate transporter), member 7 [K05618]
* DRD5 (136556147): dopamine receptor D5 [K05840]
* 136559202: dopamine receptor D5 [K05840]
* PLCB4 (136554198): phosphatidylinositol phospholipase C, beta [K05858; EC 3.1.4.11]
* PLCB1 (136554199): phosphatidylinositol phospholipase C, beta [K05858; EC 3.1.4.11]
* PLCB2 (136557681): phosphatidylinositol phospholipase C, beta [K05858; EC 3.1.4.11]
* ADCY1 (136553366): adenylate cyclase 1 [K08041; EC 4.6.1.1]
* ADCY2 (136562889): adenylate cyclase 2 [K08042; EC 4.6.1.1]
* ADCY3 (136555092): adenylate cyclase 3 [K08043; EC 4.6.1.1]
* ADCY5 (136559049): adenylate cyclase 5 [K08045; EC 4.6.1.1]
* ADCY6 (136567951): adenylate cyclase 6 [K08046; EC 4.6.1.1]
* ADCY7 (136561173): adenylate cyclase 7 [K08047; EC 4.6.1.1]
* ADCY8 (136567037): adenylate cyclase 8 [K08048; EC 4.6.1.1]
* ADCY9 (136563264): adenylate cyclase 9 [K08049; EC 4.6.1.1]
* SLC18A2 (136559328): MFS transporter, DHA1 family, solute carrier family 18 (vesicular amine transporter), member A1/2 [K08155]
* SLC17A8 (136556668): MFS transporter, ACS family, solute carrier family 17 (sodium-dependent inorganic phosphate cotransporter), member 6/7/8 [K12302]
* SLC17A6 (136557515): MFS transporter, ACS family, solute carrier family 17 (sodium-dependent inorganic phosphate cotransporter), member 6/7/8 [K12302]
* 136554275: solute carrier family 32 (vesicular inhibitory amino acid transporter) [K15015]
* SLC32A1 (136563852): solute carrier family 32 (vesicular inhibitory amino acid transporter) [K15015]
* PDYN (136563757): proenkephalin B (prodynorphin) [K15840]
* PRKCB (136563464): classical protein kinase C beta type [K19662; EC 2.7.11.13]
